# Limonene and pinene degradation - Altererythrobacter rubellus
KEGG pathway arue00903
Organism: Altererythrobacter rubellus (Prokaryotes > Bacteria > Alphaproteobacteria > Altererythrobacter)
Projected from a reference pathway through KEGG orthologs, so not all of it need apply to this organism.
Only part of this genome's gene assignments is listed here.
Class: Metabolism > Metabolism of terpenoids and polyketides

Reactions:
- Limonene-1,2-epoxide => Limonene-1,2-diol. Limonene-1,2-epoxide + H2O <=> Limonene-1,2-diol (R05784, EC 3.3.2.8). Catalysed by limonene-1,2-epoxide hydrolase: QQX03_02565.
- (4S)-Limonene-1,2-epoxide => (1R,2R,4S)-Limonene-1,2-diol. (4S)-Limonene-1,2-epoxide + H2O <=> (1R,2R,4S)-Limonene-1,2-diol (R09387, EC 3.3.2.8). Catalysed by limonene-1,2-epoxide hydrolase: QQX03_02565.
